# Protein biosynthesis > mRNA quality control > NMD Nonsense-Mediated Decay > co-effector protein (UPF2)

Organism: Dioscorea dumetorum
Source: MapMan bin assignment (PLAZA 5.0)

Genes assigned to this bin (1):
- DDU693G0910

Identifier: 17.3.2.4
Parent bin: Protein biosynthesis > mRNA quality control > NMD Nonsense-Mediated Decay
